One subsystem of EMBL GEMs Rickettsia canadensis str McKiel, a genome-scale metabolic model of Rickettsia canadensis str McKiel: 4 reactions and 2 genes.
The model file names no subsystems; reactions are grouped by the subsystem or pathway that their identifiers have in BiGG, VMH, KEGG or MetaCyc, so a group may be only a fragment of its pathway.

1. DCMP deaminase, EC 3.5.4.12
   DCMP + H+ + H2O ⇌ DUMP + Ammonium  (cytosol)

2. Thymidylate synthase (FAD dependent), EC 2.1.1.148
   DUMP + H+ + 5,10-Methylenetetrahydrofolate + NADPH → DTMP + NADP+ + 5,6,7,8-Tetrahydrofolate  (cytosol)
   Genes: WP_012148934.1

3. DCTP deaminase, EC 3.5.4.13
   CTP + H+ + H2O → Ammonium + UTP  (cytosol)
   Genes: WP_012148220.1

4. Pyrimidine-nucleoside phosphorylase (cytosine), EC 2.4.2.2
   Cytosine + Alpha-D-Ribose 1-phosphate → Cytidine + Phosphate  (cytosol)

Genes: WP_012148220.1, WP_012148934.1

Subsystem: Pyrimidine metabolism